(S)-allantoin degradation in Pseudomonas duriflava

Class: Nitrogen metabolism. Proteins placed by automatic annotation (unreviewed entries).

Sub-pathway: (S)-ureidoglycolate from allantoate (aminidohydrolase route)
Step 1 of 1: allantoicase (EC 3.5.3.4). Genes: alc (IQ22_03210, A0A562Q7W3)
  allantoate + H2O = (S)-ureidoglycolate + urea [RHEA:11016]

Not placed at a step:
Member: ureidoglycolate lyase (EC 4.3.2.3). Genes: allA (IQ22_03211, A0A562Q813)
  (S)-ureidoglycolate = urea + glyoxylate [RHEA:11304]
